EMBL GEMs Paraburkholderia sacchari LMG 19450: Purine metabolism
Organism: Paraburkholderia sacchari LMG 19450
3 reactions and 2 genes.
The model file names no subsystems; reactions are grouped by the subsystem or pathway that their identifiers have in BiGG, VMH, KEGG or MetaCyc, so a group may be only a fragment of its pathway.

1. Allantoin transport in via proton symport (ALLTNt2r)
   Allantoin [extracellular space] + H+ [extracellular space] <-> Allantoin [cytosol] + H+ [cytosol]
   Genes: WP_052147967.1

2. Deoxyadenosine kinase (DADNK), EC 2.7.1.76
   ATP + Deoxyadenosine -> ADP + DAMP + H+  (cytosol)

3. Deoxyguanosine kinase (DGNSK), EC 2.7.1.113, 2.7.1.145, 2.7.1.74
   ATP + Deoxyguanosine -> ADP + DGMP + H+  (cytosol)
   Genes: WP_035526779.1